L-methionine biosynthesis via de novo pathway in Candidatus Protochlamydia amoebophila UWE25

Class: Amino-acid biosynthesis. Proteins placed by automatic annotation (unreviewed entries).

Sub-pathway: L-homoserine from L-aspartate
Step 1 of 3: aspartate kinase (EC 2.7.2.4). Genes: PC_RS03670 (A0A2P9H9M7)
  L-aspartate + ATP = 4-phospho-L-aspartate + ADP [RHEA:23776]
